Pathway: Vitamin B6 metabolism - Roseomonas sp. FDAARGOS_362
KEGG pathway ros00750
Organism: Roseomonas sp. FDAARGOS_362 (Prokaryotes > Bacteria > Alphaproteobacteria > Roseomonas)
Projected from a reference pathway through KEGG orthologs, so not all of it need apply to this organism.
Class: Metabolism > Metabolism of cofactors and vitamins

[Pyridoxal phosphate biosynthesis, erythrose-4P => pyridoxal-P (module M00124, partly present)]
(1) D-Erythrose 4-phosphate <=> 4-Phospho-D-erythronate. Reaction R01825. No gene is listed for this step.
(2) 4-Phospho-D-erythronate <=> 2-Oxo-3-hydroxy-4-phosphobutanoate. Reaction R04210. No gene is listed for this step.
(3) 2-Oxo-3-hydroxy-4-phosphobutanoate <=> O-Phospho-4-hydroxy-L-threonine. O-Phospho-4-hydroxy-L-threonine + 2-Oxoglutarate <=> 2-Oxo-3-hydroxy-4-phosphobutanoate + L-Glutamate (R05085, EC 2.6.1.52). Catalysed by phosphoserine aminotransferase: CTJ15_06645.
(4) O-Phospho-4-hydroxy-L-threonine => 2-Amino-3-oxo-4-phosphonooxybutyrate. O-Phospho-4-hydroxy-L-threonine + NAD+ <=> 2-Amino-3-oxo-4-phosphonooxybutyrate + NADH + H+ (R05681, EC 1.1.1.262). Catalysed by 4-hydroxythreonine-4-phosphate dehydrogenase: CTJ15_09115, CTJ15_19190.
(5) 2-Amino-3-oxo-4-phosphonooxybutyrate => 3-Amino-2-oxopropyl phosphate. 2-Amino-3-oxo-4-phosphonooxybutyrate <=> 3-Amino-2-oxopropyl phosphate + CO2 (R07406, EC 1.1.1.262). Catalysed by 4-hydroxythreonine-4-phosphate dehydrogenase: CTJ15_09115, CTJ15_19190.
(6) 3-Amino-2-oxopropyl phosphate => Pyridoxine phosphate. 3-Amino-2-oxopropyl phosphate + 1-Deoxy-D-xylulose 5-phosphate <=> Pyridoxine phosphate + Orthophosphate + 2 H2O (R05838, EC 2.6.99.2). Catalysed by pyridoxine 5-phosphate synthase: CTJ15_09110.
(7) Pyridoxine phosphate => Pyridoxal phosphate. Pyridoxine phosphate + Oxygen <=> Hydrogen peroxide + Pyridoxal phosphate (R00278, EC 1.4.3.5). Catalysed by pyridoxamine 5'-phosphate oxidase: CTJ15_09565, pdxH (CTJ15_10105).

[Further reactions]
- O-Phospho-4-hydroxy-L-threonine => 4-Hydroxy-L-threonine. O-Phospho-4-hydroxy-L-threonine + H2O <=> 4-Hydroxy-L-threonine + Orthophosphate (R05086, EC 4.2.3.1). Catalysed by threonine synthase: CTJ15_05490, CTJ15_15640.
- Pyridoxal => Pyridoxal phosphate. ATP + Pyridoxal <=> ADP + Pyridoxal phosphate (R00174, EC 2.7.1.35). Catalysed by pyridoxine kinase: CTJ15_10880.
- Pyridoxine <=> Pyridoxal. Pyridoxine + Oxygen <=> Pyridoxal + Hydrogen peroxide (R01711, EC 1.4.3.5). Catalysed by pyridoxamine 5'-phosphate oxidase: CTJ15_09565, pdxH.
- Pyridoxine => Pyridoxine phosphate. ATP + Pyridoxine <=> ADP + Pyridoxine phosphate (R01909, EC 2.7.1.35). Catalysed by pyridoxine kinase: CTJ15_10880.
- Pyridoxamine phosphate => Pyridoxal phosphate. Pyridoxamine phosphate + H2O + Oxygen <=> Pyridoxal phosphate + Ammonia + Hydrogen peroxide (R00277, EC 1.4.3.5). Catalysed by pyridoxamine 5'-phosphate oxidase: CTJ15_09565, pdxH.
- Pyridoxamine <=> Pyridoxal. Pyridoxamine + H2O + Oxygen <=> Pyridoxal + Ammonia + Hydrogen peroxide (R01710, EC 1.4.3.5). Catalysed by pyridoxamine 5'-phosphate oxidase: CTJ15_09565, pdxH.
- Pyridoxamine => Pyridoxamine phosphate. ATP + Pyridoxamine <=> ADP + Pyridoxamine phosphate (R02493, EC 2.7.1.35). Catalysed by pyridoxine kinase: CTJ15_10880.

[Compounds on the reference map, across all species]
Pyridoxal phosphate; L-Glutamine; D-Ribose 5-phosphate; D-Glyceraldehyde 3-phosphate; Succinate semialdehyde; Pyridoxal; Glycolaldehyde; D-Erythrose 4-phosphate; Pyridoxine; Pyridoxamine; Pyridoxine phosphate; Pyridoxamine phosphate; 4-Pyridoxate; 4-Pyridoxolactone; 2-(Acetamidomethylene)succinate; 3-Hydroxy-2-methylpyridine-5-carboxylate; 4-Phospho-D-erythronate; 2-(Hydroxymethyl)-4-oxobutanoate; 3-Hydroxy-2-methylpyridine-4,5-dicarboxylate; 2-(Hydroxymethyl)-3-(acetamidomethylene)succinate; 3-Hydroxy-4-hydroxymethyl-2-methylpyridine-5-carboxylate; 2-Methyl-3-hydroxy-5-formylpyridine-4-carboxylate; Isopyridoxal; 5-Pyridoxolactone; 2-Oxo-3-hydroxy-4-phosphobutanoate; O-Phospho-4-hydroxy-L-threonine; 4-Hydroxy-L-threonine; 2-Amino-3-oxo-4-phosphonooxybutyrate; 3-Amino-2-oxopropyl phosphate

[Related pathways]
- Glycolysis / Gluconeogenesis; Pentose phosphate pathway; Glyoxylate and dicarboxylate metabolism; Butanoate metabolism; Thiamine metabolism
